L-alanine degradation via transaminase pathway in Dissostichus mawsoni

Class: Amino-acid degradation. Proteins placed by automatic annotation (unreviewed entries).

Sub-pathway: pyruvate from L-alanine
Step 1 of 1: alanine transaminase (EC 2.6.1.2). Genes: F7725_026997 (A0A7J5X8N2), F7725_028052 (A0A7J5XET3), F7725_028051 (A0A7J5XF59), F7725_011387 (A0A7J5Z927), F7725_011318 (A0A7J5ZBR2)
  L-alanine + 2-oxoglutarate = pyruvate + L-glutamate [RHEA:19453]
